Pathway: Tryptophan metabolism - Neogale vison (American mink)
KEGG pathway nvs00380
Organism: Neogale vison (American mink) (Eukaryotes > Animals > Mammals > Carnivora)
Projected from a reference pathway through KEGG orthologs, so not all of it need apply to this organism.
Class: Metabolism > Amino acid metabolism

Tryptophan metabolism, tryptophan => kynurenine => 2-aminomuconate (module M00038, complete in this genome):
1. L-Tryptophan => L-Formylkynurenine. L-Tryptophan + Oxygen <=> L-Formylkynurenine (R00678, EC 1.13.11.11, 1.13.11.52). Catalysed by tryptophan 2,3-dioxygenase: TDO2 (122889493); indoleamine 2,3-dioxygenase: IDO2 (122889868), IDO1 (122919260).
2. L-Formylkynurenine => L-Kynurenine. L-Formylkynurenine + H2O <=> Formate + L-Kynurenine (R01959, EC 3.5.1.9). Catalysed by arylformamidase: AFMID (122905938).
3. L-Kynurenine => 3-Hydroxy-L-kynurenine. L-Kynurenine + Oxygen + NADPH + H+ <=> 3-Hydroxy-L-kynurenine + NADP+ + H2O (R01960, EC 1.14.13.9). Catalysed by kynurenine 3-monooxygenase: KMO (122918513).
4. 3-Hydroxy-L-kynurenine => 3-Hydroxyanthranilate. 3-Hydroxy-L-kynurenine + H2O <=> 3-Hydroxyanthranilate + L-Alanine (R02668, EC 3.7.1.3). Catalysed by kynureninase: KYNU (122902688).
5. 3-Hydroxyanthranilate => 2-Amino-3-carboxymuconate semialdehyde. 3-Hydroxyanthranilate + Oxygen <=> 2-Amino-3-carboxymuconate semialdehyde (R02665, EC 1.13.11.6). Catalysed by 3-hydroxyanthranilate 3,4-dioxygenase: HAAO (122916340).
6. 2-Amino-3-carboxymuconate semialdehyde => 2-Aminomuconate semialdehyde. 2-Amino-3-carboxymuconate semialdehyde <=> 2-Aminomuconate semialdehyde + CO2 (R04323, EC 4.1.1.45). Catalysed by aminocarboxymuconate-semialdehyde decarboxylase: ACMSD (122902711).
7. 2-Aminomuconate semialdehyde => 2-Aminomuconate. 2-Aminomuconate semialdehyde + NAD+ + H2O <=> 2-Aminomuconate + H+ + NADH (R03889, EC 1.2.1.32). Catalysed by aminomuconate-semialdehyde dehydrogenase: ALDH8A1 (122906456).

Melatonin biosynthesis, animals, tryptophan => serotonin => melatonin (module M00037, complete in this genome):
1. L-Tryptophan => 5-Hydroxy-L-tryptophan. Tetrahydrobiopterin + L-Tryptophan + Oxygen <=> 5-Hydroxy-L-tryptophan + Dihydrobiopterin + H2O (R01814, EC 1.14.16.4). Catalysed by tryptophan 5-monooxygenase: TPH2 (122891145), TPH1 (122914281).
2. 5-Hydroxy-L-tryptophan => Serotonin. 5-Hydroxy-L-tryptophan <=> Serotonin + CO2 (R02701, EC 4.1.1.28). Catalysed by aromatic-L-amino-acid/L-tryptophan decarboxylase: DDC (122904652).
3. Serotonin => N-Acetylserotonin. Acetyl-CoA + Serotonin <=> CoA + N-Acetylserotonin (R02911, EC 2.3.1.87). Catalysed by arylalkylamine N-acetyltransferase: AANAT (122907529).
4. N-Acetylserotonin => Melatonin. S-Adenosyl-L-methionine + N-Acetylserotonin <=> S-Adenosyl-L-homocysteine + Melatonin (R03130, EC 2.1.1.4). Catalysed by acetylserotonin O-methyltransferase: ASMT (122896952).

Further reactions:
* L-Tryptophan => Tryptamine. L-Tryptophan <=> Tryptamine + CO2 (R00685, EC 4.1.1.105, 4.1.1.28). Catalysed by aromatic-L-amino-acid/L-tryptophan decarboxylase: DDC.
* 3-Hydroxyanthranilate => Cinnavalininate. 2 3-Hydroxyanthranilate + 4 Oxygen <=> Cinnavalininate + 2 Superoxide + 2 Hydrogen peroxide + 2 H+ (R02670, EC 1.11.1.6). Catalysed by catalase: CAT (122912833).
* Indole-3-acetaldehyde => Indole-3-acetate. Indole-3-acetaldehyde + NAD+ + H2O <=> Indole-3-acetate + NADH + H+ (R02678, EC 1.2.1.3). Catalysed by aldehyde dehydrogenase (NAD+): ALDH2 (122903423), ALDH3A2 (122906882), ALDH16A1 (122911824), ALDH1B1 (122917439); aldehyde dehydrogenase family 9 member A1: ALDH9A1 (122918401); aldehyde dehydrogenase family 7 member A1: ALDH7A1 (122916525).
* L-Tryptophan => Indolepyruvate. L-Tryptophan + H2O + Oxygen <=> Indolepyruvate + Ammonia + Hydrogen peroxide (R00677, EC 1.4.3.2). Catalysed by L-amino-acid oxidase: 122899845, IL4I1 (122913870).
* L-Formylkynurenine => Formylanthranilate. L-Formylkynurenine + H2O <=> Formylanthranilate + L-Alanine (R03936, EC 3.7.1.3). Catalysed by kynureninase: KYNU.
* Formylanthranilate => Anthranilate. Formylanthranilate + H2O <=> Formate + Anthranilate (R00988, EC 3.5.1.9). Catalysed by arylformamidase: AFMID.
* L-Kynurenine => Anthranilate. L-Kynurenine + H2O <=> Anthranilate + L-Alanine (R00987, EC 3.7.1.3). Catalysed by kynureninase: KYNU.
* L-Kynurenine => 4-(2-Aminophenyl)-2,4-dioxobutanoate. L-Kynurenine + 2-Oxoglutarate <=> 4-(2-Aminophenyl)-2,4-dioxobutanoate + L-Glutamate (R01956, EC 2.6.1.7). Catalysed by kynurenine---oxoglutarate transaminase / cysteine-S-conjugate beta-lyase / glutamine---phenylpyruvate transaminase: KYAT3 (122900167), KYAT1 (122917189); kynurenine/2-aminoadipate aminotransferase: AADAT (122889737).
* 3-Hydroxy-L-kynurenine => 4-(2-Amino-3-hydroxyphenyl)-2,4-dioxobutanoate. 3-Hydroxy-L-kynurenine + 2-Oxoglutarate <=> 4-(2-Amino-3-hydroxyphenyl)-2,4-dioxobutanoate + L-Glutamate (R04171, EC 2.6.1.7). Catalysed by kynurenine---oxoglutarate transaminase / cysteine-S-conjugate beta-lyase / glutamine---phenylpyruvate transaminase: KYAT3, KYAT1; kynurenine/2-aminoadipate aminotransferase: AADAT.
* 3-Hydroxykynurenamine => 4,8-Dihydroxyquinoline. 3-Hydroxykynurenamine + Oxygen <=> 4,8-Dihydroxyquinoline + Ammonia + Hydrogen peroxide (R04907, EC 1.4.3.4). Catalysed by monoamine oxidase: 122896959, MAOB (122897259).
* 2-Oxoadipate => Glutaryl-CoA. 2-Oxoadipate + CoA + NAD+ <=> Glutaryl-CoA + CO2 + NADH + H+ (R01933, EC 1.2.1.-). Catalysed by dihydrolipoyl dehydrogenase: DLD (122904696); 2-oxoglutarate dehydrogenase E2 component (dihydrolipoamide succinyltransferase): DLST (122892908); 2-oxoadipate dehydrogenase E1 component: DHTKD1 (122891349).
* Glutaryl-CoA => Crotonoyl-CoA. Glutaryl-CoA + Electron-transferring flavoprotein <=> Crotonoyl-CoA + Reduced electron-transferring flavoprotein + CO2 (R02488, EC 1.3.8.6). Catalysed by glutaryl-CoA dehydrogenase: GCDH (122909677).
* Crotonoyl-CoA => (S)-3-Hydroxybutanoyl-CoA. (S)-3-Hydroxybutanoyl-CoA <=> Crotonoyl-CoA + H2O (R03026, EC 4.2.1.17). Catalysed by enoyl-CoA hydratase: ECHS1 (122901243); enoyl-CoA hydratase / 3-hydroxyacyl-CoA dehydrogenase / 3,2-trans-enoyl-CoA isomerase: EHHADH (122908770); enoyl-CoA hydratase / long-chain 3-hydroxyacyl-CoA dehydrogenase: HADHA (122915249).
* (S)-3-Hydroxybutanoyl-CoA => Acetoacetyl-CoA. (S)-3-Hydroxybutanoyl-CoA + NAD+ <=> Acetoacetyl-CoA + NADH + H+ (R01975, EC 1.1.1.35). Catalysed by 3-hydroxyacyl-CoA dehydrogenase: HADH (122889283); enoyl-CoA hydratase / 3-hydroxyacyl-CoA dehydrogenase / 3,2-trans-enoyl-CoA isomerase: EHHADH.
* Acetoacetyl-CoA => Acetyl-CoA. 2 Acetyl-CoA <=> CoA + Acetoacetyl-CoA (R00238, EC 2.3.1.9). Catalysed by acetyl-CoA C-acetyltransferase: ACAT2 (122902821), ACAT1 (122912229).
* 5-Hydroxy-L-tryptophan => 5-Hydroxy-N-formylkynurenine. 5-Hydroxy-L-tryptophan + Oxygen <=> 5-Hydroxy-N-formylkynurenine (R02702, EC 1.13.11.52). Catalysed by indoleamine 2,3-dioxygenase: IDO2, IDO1.
* 5-Hydroxy-N-formylkynurenine => 5-Hydroxykynurenine. 5-Hydroxy-N-formylkynurenine + H2O <=> 5-Hydroxykynurenine + Formate (R04911, EC 3.5.1.9). Catalysed by arylformamidase: AFMID.
* 5-Hydroxykynurenine => 5-Hydroxykynurenamine. 5-Hydroxykynurenamine + CO2 <=> 5-Hydroxykynurenine (R04909, EC 4.1.1.28). Catalysed by aromatic-L-amino-acid/L-tryptophan decarboxylase: DDC.
* 5-Hydroxykynurenamine => 4,6-Dihydroxyquinoline. 5-Hydroxykynurenamine + H2O + Oxygen <=> 4,6-Dihydroxyquinoline + Ammonia + Hydrogen peroxide + H2O (R04908, EC 1.4.3.4). Catalysed by monoamine oxidase: 122896959, MAOB.
* Serotonin => 5-Hydroxyindoleacetaldehyde. Serotonin + H2O + Oxygen <=> 5-Hydroxyindoleacetaldehyde + Ammonia + Hydrogen peroxide (R02908, EC 1.4.3.4). Catalysed by monoamine oxidase: 122896959, MAOB.
* 5-Hydroxyindoleacetaldehyde => 5-Hydroxyindoleacetate. 5-Hydroxyindoleacetaldehyde + NAD+ + H2O <=> 5-Hydroxyindoleacetate + H+ + NADH (R04903, EC 1.2.1.3). Catalysed by aldehyde dehydrogenase (NAD+): ALDH2, ALDH3A2, ALDH16A1, ALDH1B1; aldehyde dehydrogenase family 9 member A1: ALDH9A1; aldehyde dehydrogenase family 7 member A1: ALDH7A1.
* 5-Hydroxyindoleacetate => 5-Methoxyindoleacetate. S-Adenosyl-L-methionine + 5-Hydroxyindoleacetate <=> S-Adenosyl-L-homocysteine + 5-Methoxyindoleacetate (R04905, EC 2.1.1.4). Catalysed by acetylserotonin O-methyltransferase: ASMT.
* 5-Hydroxyindoleacetaldehyde => 5-Hydroxyindoleacetate. 5-Hydroxyindoleacetaldehyde + Oxygen + H2O <=> 5-Hydroxyindoleacetate + Hydrogen peroxide (R04904, EC 1.2.3.1). Catalysed by aldehyde oxidase: 122902176, AOX1 (122903470), 122903471.
* Serotonin => Formyl-5-hydroxykynurenamine. Serotonin + Oxygen <=> Formyl-5-hydroxykynurenamine (R02909, EC 1.13.11.52). Catalysed by indoleamine 2,3-dioxygenase: IDO2, IDO1.
* Melatonin => Formyl-N-acetyl-5-methoxykynurenamine. Melatonin + Oxygen <=> Formyl-N-acetyl-5-methoxykynurenamine (R03628, EC 1.13.11.52). Catalysed by indoleamine 2,3-dioxygenase: IDO2, IDO1.
* Melatonin => 6-Hydroxymelatonin. Melatonin + [Reduced NADPH---hemoprotein reductase] + Oxygen <=> 6-Hydroxymelatonin + [Oxidized NADPH---hemoprotein reductase] + H2O (R03629, EC 1.14.14.1). Catalysed by cytochrome P450 family 1 subfamily A1: 122893452; cytochrome P450 family 1 subfamily A2: 122893016; cytochrome P450 family 1 subfamily B1: 122915146.
* Tryptamine => Indole-3-acetaldehyde. Tryptamine + H2O + Oxygen <=> Indole-3-acetaldehyde + Ammonia + Hydrogen peroxide (R02173, EC 1.4.3.22, 1.4.3.4). Catalysed by monoamine oxidase: 122896959, MAOB; diamine oxidase: AOC1 (122904177).

Modules complete in this genome:
* Melatonin biosynthesis, animals, tryptophan => serotonin => melatonin (M00037)
* Tryptophan metabolism, tryptophan => kynurenine => 2-aminomuconate (M00038)
* NAD biosynthesis, tryptophan => quinolinate => NAD (M00912)
